Glycolysis in Mycoplasmopsis mustelae

Class: Carbohydrate degradation. Proteins placed by automatic annotation (unreviewed entries).

Sub-pathway: D-glyceraldehyde 3-phosphate and glycerone phosphate from D-glucose
Step 2 of 4: glucose-6-phosphate isomerase (EC 5.3.1.9). Genes: pgi (BCF59_0742, A0A4R7UBT0)
  alpha-D-glucose 6-phosphate = beta-D-fructose 6-phosphate [RHEA:11816]
Step 3 of 4: 6-phosphofructokinase (EC 2.7.1.11). Genes: pfkA (BCF59_0099, A0A4R7UDZ7)
  beta-D-fructose 6-phosphate + ATP = beta-D-fructose 1,6-bisphosphate + ADP + H(+) [RHEA:16109]

Sub-pathway: D-glyceraldehyde 3-phosphate from glycerone phosphate
Step 1 of 1: triose-phosphate isomerase (EC 5.3.1.1). Genes: tpiA (BCF59_0208, A0A4R7UF51)
  D-glyceraldehyde 3-phosphate = dihydroxyacetone phosphate [RHEA:18585]

Sub-pathway: pyruvate from D-glyceraldehyde 3-phosphate
Step 2 of 5: phosphoglycerate kinase (EC 2.7.2.3). Genes: pgk (BCF59_0300, A0A4R7UD44)
  (2R)-3-phosphoglycerate + ATP = (2R)-3-phospho-glyceroyl phosphate + ADP [RHEA:14801]
Step 3 of 5: phosphoglycerate mutase (2,3-diphosphoglycerate-dependent) (EC 5.4.2.11); phosphoglycerate mutase (2,3-diphosphoglycerate-independent) (EC 5.4.2.12). Genes: gpmI (BCF59_0697, A0A4R7UDH0)
  (2R)-2-phosphoglycerate = (2R)-3-phosphoglycerate [RHEA:15901]
Step 4 of 5: phosphopyruvate hydratase (EC 4.2.1.11). Genes: eno (BCF59_0336, A0A4R7UEL6)
  (2R)-2-phosphoglycerate = phosphoenolpyruvate + H2O [RHEA:10164]
Step 5 of 5: pyruvate kinase (EC 2.7.1.40). Genes: BCF59_0301 (A0A4V3FNY6)
  pyruvate + ATP = phosphoenolpyruvate + ADP + H(+) [RHEA:18157]
